MapMan bin: Coenzyme metabolism > FMN/FAD biosynthesis > riboflavin kinase
Species: Lotus japonicus
Database: MapMan bin assignment (PLAZA 5.0)
Identifier: 7.10.9
Parent bin: Coenzyme metabolism > FMN/FAD biosynthesis

Genes assigned to this bin (2):
- Lj1g0015056
- Lj4g0007113
